Phototransduction - fly - Tetraodon nigroviridis (spotted green pufferfish)
KEGG pathway tng04745
Organism: Tetraodon nigroviridis (spotted green pufferfish) (Eukaryotes > Animals > Fishes > other Teleostei)
The steps and any description are KEGG's general ones. This genome's genes are matched to them by orthology.
Only part of this genome's gene assignments is listed here.
Class: Organismal Systems > Sensory system

Phototransduction is the process that converts the signal of light (photons) into a change of membrane potential in photoreceptor cells. Drosophila visual signaling is initiated with the activation of rhodopsin by light. Rhodopsin is composed of a protein, opsin, covalently linked to a chromophore, 3-hydroxy-11-cis-retinal. Upon absorption of a light photon the chromophore is isomerized from the 11-cis to the all-trans configuration which induces a structural change that activates the opsin. This photoconversion activates heterotrimeric Gq protein via GTP-GDP exchange, releasing the G(alpha)q subunit. G(alpha)q activates PLC, generating InsP3 and DAG from PIP2. DAG may further release polyunsaturated fatty acids (PUFAs) via action of DAG lipase. This reaction leads to the opening of cation-selective channels (trp and trpl genes) and causes the depolarization of the photoreceptor cells. The transduction proteins rhodopsin, G(alpha)q, PLC, PKC, TRP, and TRPL are coordinated by a polymer of INAD scaffold proteins.

Interactions and regulation (reference wiring, genes placed by orthology):
* Key: -> activation, -| inhibition, => induced expression, =| repressed expression, --- binding, -+- dissociation, ..> indirect effect, -/- lost interaction, ... state change.
* GSTEN00006151G001 [CALM] group (GSTEN00006151G001 [CALM], GSTEN00014816G001 [CALM], GSTEN00018131G001 [CALM], GSTEN00018439G001 [CALM], GSTEN00031732G001 [CALM]) --- GSTEN00025498G001 [MYO3]/GSTEN00031412G001 [MYO3]
* GSTEN00025498G001 [MYO3]/GSTEN00031412G001 [MYO3] --- GSTEN00013465G001 [ACTB_G1]/GSTEN00015745G001 [ACTB_G1]/GSTEN00034905G001 [ACTB_G1]
* GSTEN00003142G001 [GNAQ] group (GSTEN00003142G001 [GNAQ], GSTEN00014468G001 [GNAQ], GSTEN00029406G001 [GNAQ], GSTEN00031920G001 [GNAQ], GSTEN00008081G001 [GNG13], GSTEN00036646G001 [GNG13]) -> GSTEN00003549G001 [PLCB] group (GSTEN00003549G001 [PLCB], GSTEN00018741G001 [PLCB], GSTEN00020281G001 [PLCB], GSTEN00032419G001 [PLCB])
* GSTEN00003549G001 [PLCB] group -> Diacylglycerol; D-myo-Inositol 1,4,5-trisphosphate
* D-myo-Inositol 1,4,5-trisphosphate -> GSTEN00014091G001 [ITPR1]
* Calcium cation --- GSTEN00006151G001 [CALM] group

Genes:
* GSTEN00025383G001: unnamed protein product [K00910; EC 2.7.11.15]
* GSTEN00006151G001: unnamed protein product [K02183]
* GSTEN00014816G001: unnamed protein product [K02183]
* GSTEN00018131G001: unnamed protein product [K02183]
* GSTEN00018439G001: unnamed protein product [K02183]
* GSTEN00031732G001: unnamed protein product [K02183]
* GSTEN00009461G001: unnamed protein product [K04515; EC 2.7.11.17]
* GSTEN00014312G001: unnamed protein product [K04515; EC 2.7.11.17]
* GSTEN00014562G001: unnamed protein product [K04515; EC 2.7.11.17]
* GSTEN00025360G001: unnamed protein product [K04515; EC 2.7.11.17]
* GSTEN00029080G001: unnamed protein product [K04515; EC 2.7.11.17]
* GSTEN00033048G001: unnamed protein product [K04515; EC 2.7.11.17]
* GSTEN00008081G001: unnamed protein product [K04547]
* GSTEN00036646G001: unnamed protein product [K04547]
* GSTEN00003142G001: unnamed protein product [K04634]
* GSTEN00014468G001: unnamed protein product [K04634]
* GSTEN00029406G001: unnamed protein product [K04634]
* GSTEN00031920G001: unnamed protein product [K04634]
* GSTEN00014091G001: unnamed protein product [K04958]
* GSTEN00013465G001: unnamed protein product [K05692]
* GSTEN00015745G001: unnamed protein product [K05692]
* GSTEN00034905G001: unnamed protein product [K05692]
* GSTEN00003549G001: unnamed protein product [K05858; EC 3.1.4.11]
* GSTEN00018741G001: unnamed protein product [K05858; EC 3.1.4.11]
* GSTEN00020281G001: unnamed protein product [K05858; EC 3.1.4.11]
* GSTEN00032419G001: unnamed protein product [K05858; EC 3.1.4.11]
* GSTEN00025498G001: unnamed protein product [K08834; EC 2.7.11.1]
* GSTEN00031412G001: unnamed protein product [K08834; EC 2.7.11.1]
* GSTEN00017828G001: unnamed protein product [K13806; EC 3.1.1.116]
* GSTEN00021710G001: unnamed protein product [K13806; EC 3.1.1.116]
* GSTEN00014444G001: unnamed protein product [K13807; EC 3.1.3.16]
* GSTEN00018033G001: unnamed protein product [K13807; EC 3.1.3.16]
* GSTEN00028998G001: unnamed protein product [K13807; EC 3.1.3.16]
